Pathway: Methane metabolism - Paremcibacter congregatus
KEGG pathway ecog00680
Organism: Paremcibacter congregatus (Prokaryotes > Bacteria > Alphaproteobacteria > Paremcibacter)
Genes are placed on KEGG's reference pathway by orthology. The organism may not use every step.
Class: Metabolism > Energy metabolism

Methane is metabolized principally by methanotrophs and methanogens in the global carbon cycle. Methanotrophs consume methane as the only source of carbon, while methanogens produce methane as a metabolic byproduct. Methylotrophs, which are microorganisms that can obtain energy for growth by oxidizing one-carbon compounds, such as methanol and methane, are situated between methanotrophs and methanogens. Methanogens can obtain energy for growth by converting a limited number of substrates to methane under anaerobic conditions. Three types of methanogenic pathways are known: CO2 to methane, methanol to methane, and acetate to methane. Methanogens use 2-mercaptoethanesulfonate (CoM; coenzyme M) as the terminal methyl carrier in methanogenesis and have four enzymes for CoM biosynthesis. Coenzyme B-Coenzyme M heterodisulfide reductase (Hdr), requiring for the final reaction steps of methanogenic pathway, is divided into two types: cytoplasmic HdrABC in most methanogens and membrane-bound HdrED in Methanosarcina species. In methanotrophs and methyltrophs methane is oxidized to form formaldehyde, which is at the diverging point for further oxidation to CO2 for energy source and assimilation for biosynthesis. There are three pathways that convert formaldehyde to C2 or C3 compounds: serine pathway, ribulose monophosphate pathway, and xylulose monophosphate pathway. The first two pathways are found in prokaryotes and the third is found in yeast. As a special case of methylotrophs, various amines can be used as carbon sources in trimethylamine metabolism.

## Serine biosynthesis, glycerate-3P => serine (module M00020, complete in this genome)
Step 1: 3-Phospho-D-glycerate => 3-Phosphonooxypyruvate. 3-Phospho-D-glycerate + NAD+ <=> 3-Phosphonooxypyruvate + NADH + H+ (R01513, EC 1.1.1.95). Catalysed by D-3-phosphoglycerate dehydrogenase / 2-oxoglutarate reductase: FIV45_04730.
Step 2: 3-Phosphonooxypyruvate => O-Phospho-L-serine. O-Phospho-L-serine + 2-Oxoglutarate <=> 3-Phosphonooxypyruvate + L-Glutamate (R04173, EC 2.6.1.52). Catalysed by phosphoserine aminotransferase: FIV45_04725.
Step 3: O-Phospho-L-serine => L-Serine. O-Phospho-L-serine + H2O <=> L-Serine + Orthophosphate (R00582, EC 3.1.3.3). Catalysed by phosphoserine phosphatase: serB (FIV45_01650).

## Formaldehyde assimilation, serine pathway (module M00346, partly present)
Step 1: Glycine => L-Serine. 5,10-Methylenetetrahydrofolate + Glycine + H2O <=> Tetrahydrofolate + L-Serine (R00945, EC 2.1.2.1). Catalysed by glycine hydroxymethyltransferase: FIV45_09000.
Step 2: L-Serine => Hydroxypyruvate. L-Serine + Glyoxylate <=> Hydroxypyruvate + Glycine (R00588, EC 2.6.1.45). Catalysed by alanine-glyoxylate transaminase / serine-glyoxylate transaminase / serine-pyruvate transaminase: FIV45_16505.
Step 3: Hydroxypyruvate => D-Glycerate. Reaction R01388. No gene is listed for this step.
Step 4: D-Glycerate => 2-Phospho-D-glycerate. Reaction R08572. No gene is listed for this step.
Step 5: 2-Phospho-D-glycerate <=> Phosphoenolpyruvate. 2-Phospho-D-glycerate <=> Phosphoenolpyruvate + H2O (R00658, EC 4.2.1.11). Catalysed by enolase 1/2/3: FIV45_07320.
Step 6: Phosphoenolpyruvate => Oxaloacetate. Orthophosphate + Oxaloacetate <=> H2O + Phosphoenolpyruvate + CO2 (R00345, EC 4.1.1.31). Catalysed by phosphoenolpyruvate carboxylase: FIV45_14035.
Step 7: Oxaloacetate => (S)-Malate. (S)-Malate + NAD+ <=> Oxaloacetate + NADH + H+ (R00342, EC 1.1.1.37). Catalysed by malate dehydrogenase: mdh (FIV45_00840).
Step 8: (S)-Malate => L-Malyl-CoA. Reaction R01256. No gene is listed for this step.
Step 9: L-Malyl-CoA => Glyoxylate. L-Malyl-CoA <=> Acetyl-CoA + Glyoxylate (R00473, EC 4.1.3.24). Catalysed by malyl-CoA/(S)-citramalyl-CoA lyase: FIV45_00610.
Step 10: Glyoxylate => Glycine. Reaction R00588 (FIV45_16505), as in step 2 of module M00346.

## Formaldehyde assimilation, ribulose monophosphate pathway (module M00345, partly present)
Step 1: D-Ribulose 5-phosphate + Formaldehyde => D-arabino-Hex-3-ulose 6-phosphate. Reaction R05338. No gene is listed for this step.
Step 2: D-arabino-Hex-3-ulose 6-phosphate => D-Fructose 6-phosphate. Reaction R05339. No gene is listed for this step.
Step 3: D-Fructose 6-phosphate => D-Fructose 1,6-bisphosphate. ATP + D-Fructose 6-phosphate <=> ADP + D-Fructose 1,6-bisphosphate (R00756, EC 2.7.1.11). Catalysed by ATP-dependent phosphofructokinase / diphosphate-dependent phosphofructokinase: FIV45_16900.
Step 4: D-Fructose 1,6-bisphosphate <=> D-Glyceraldehyde 3-phosphate. D-Fructose 1,6-bisphosphate <=> Glycerone phosphate + D-Glyceraldehyde 3-phosphate (R01068, EC 4.1.2.13). Catalysed by fructose-bisphosphate aldolase, class II: fbaA (FIV45_14385).

## Further reactions
  Acetate <=> Acetyl-CoA. ATP + Acetate + CoA <=> AMP + Diphosphate + Acetyl-CoA (R00235, EC 6.2.1.1). Catalysed by acetyl-CoA synthetase: acs (FIV45_11540).
  (2R)-3-Sulfolactate => 3-Sulfopyruvate. (2R)-3-Sulfolactate + NAD+ <=> 3-Sulfopyruvate + NADH + H+ (R07136, EC 1.1.1.37). Catalysed by malate dehydrogenase: mdh.
  D-Fructose 1,6-bisphosphate => D-Fructose 6-phosphate. D-Fructose 1,6-bisphosphate + H2O <=> D-Fructose 6-phosphate + Orthophosphate (R00762, EC 3.1.3.11). Catalysed by fructose-1,6-bisphosphatase II / sedoheptulose-1,7-bisphosphatase: glpX (FIV45_05315).
  L-Serine => 5,10-Methylenetetrahydromethanopterin. L-Serine + 5,6,7,8-Tetrahydromethanopterin <=> 5,10-Methylenetetrahydromethanopterin + Glycine + H2O (R09099, EC 2.1.2.1). Catalysed by glycine hydroxymethyltransferase: FIV45_09000.
  2-Phospho-D-glycerate <=> 3-Phospho-D-glycerate (R01518, EC 5.4.2.12). Catalysed by 2,3-bisphosphoglycerate-independent phosphoglycerate mutase: FIV45_15665.
  Formate => CO2. Formate + NAD+ <=> H+ + CO2 + NADH (R00519, EC 1.17.1.9). Catalysed by formate dehydrogenase major subunit: FIV45_14090; formate dehydrogenase iron-sulfur subunit: FIV45_14095; formate dehydrogenase subunit gamma: FIV45_14100.
  Pyruvate => Phosphoenolpyruvate. ATP + Pyruvate + H2O <=> AMP + Phosphoenolpyruvate + Orthophosphate (R00199, EC 2.7.9.2). Catalysed by pyruvate, water dikinase: ppsA (FIV45_05375).
  Methylamine => Formaldehyde. Methylamine + H2O + 2 Amicyanin <=> Formaldehyde + Ammonia + 2 Reduced amicyanin + 2 H+ (R00606, EC 1.4.9.1). Catalysed by quinohemoprotein amine dehydrogenase: peaA (FIV45_14145), peaA (FIV45_16005).
  S-(Hydroxymethyl)glutathione => S-Formylglutathione. S-(Hydroxymethyl)glutathione + NAD+ <=> S-Formylglutathione + NADH + H+ (R06983, EC 1.1.1.284). Catalysed by S-(hydroxymethyl)glutathione dehydrogenase / alcohol dehydrogenase: FIV45_14110.
  S-Formylglutathione => Formate. S-Formylglutathione + H2O <=> Formate + Glutathione (R00527, EC 3.1.2.12). Catalysed by S-formylglutathione hydrolase: fghA (FIV45_14105).

## Modules complete in this genome
  Serine biosynthesis, glycerate-3P => serine (M00020)
